AMP biosynthesis via de novo pathway in Centipeda infelix ATCC 43532

Class: Purine metabolism. Proteins placed by automatic annotation (unreviewed entries).

Sub-pathway: AMP from IMP
Step 1 of 2: adenylosuccinate synthase (EC 6.3.4.4). Genes: purA (HMPREF9334_00667, G5GN36)
  IMP + L-aspartate + GTP = N(6)-(1,2-dicarboxyethyl)-AMP + GDP + phosphate + 2 H(+) [RHEA:15753]
Step 2 of 2: adenylosuccinate lyase (EC 4.3.2.2). Genes: HMPREF9334_00666 (G5GN35)
  N(6)-(1,2-dicarboxyethyl)-AMP = fumarate + AMP [RHEA:16853]
  (2S)-2-[5-amino-1-(5-phospho-beta-D-ribosyl)imidazole-4-carboxamido]succinate = 5-amino-1-(5-phospho-beta-D-ribosyl)imidazole-4-carboxamide + fumarate [RHEA:23920]
